L-lysine biosynthesis via DAP pathway in Micromonospora chersina

Class: Amino-acid biosynthesis. Proteins placed by automatic annotation (unreviewed entries).

Sub-pathway: (S)-tetrahydrodipicolinate from L-aspartate
Step 1 of 4: aspartate kinase (EC 2.7.2.4). Genes: GA0070603_4277 (A0A1C6VK69)
  L-aspartate + ATP = 4-phospho-L-aspartate + ADP [RHEA:23776]
Step 2 of 4: aspartate-semialdehyde dehydrogenase (EC 1.2.1.11). Genes: asd (GA0070603_4278, A0A1C6VKC5), asd (GA0070603_5201, A0A1C6VTI7)
  L-aspartate 4-semialdehyde + phosphate + NADP(+) = 4-phospho-L-aspartate + NADPH + H(+) [RHEA:24284]
Step 3 of 4: 4-hydroxy-tetrahydrodipicolinate synthase (EC 4.3.3.7). Genes: dapA (GA0070603_2504, A0A1C6UUY9)
  L-aspartate 4-semialdehyde + pyruvate = (2S,4S)-4-hydroxy-2,3,4,5-tetrahydrodipicolinate + H2O + H(+) [RHEA:34171]
Step 4 of 4: 4-hydroxy-tetrahydrodipicolinate reductase (EC 1.17.1.8). Genes: dapB (GA0070603_2520, A0A1C6UV80)
  (S)-2,3,4,5-tetrahydrodipicolinate + NADP(+) + H2O = (2S,4S)-4-hydroxy-2,3,4,5-tetrahydrodipicolinate + NADPH + H(+) [RHEA:35331]
  (S)-2,3,4,5-tetrahydrodipicolinate + NAD(+) + H2O = (2S,4S)-4-hydroxy-2,3,4,5-tetrahydrodipicolinate + NADH + H(+) [RHEA:35323]

Sub-pathway: LL-2,6-diaminopimelate from (S)-tetrahydrodipicolinate (succinylase route)
Step 1 of 3: 2,3,4,5-tetrahydropyridine-2,6-dicarboxylate N-succinyltransferase (EC 2.3.1.117). Genes: dapD (GA0070603_4927, A0A1C6VRI7)
  (S)-2,3,4,5-tetrahydrodipicolinate + succinyl-CoA + H2O = (S)-2-succinylamino-6-oxoheptanedioate + CoA [RHEA:17325]

Sub-pathway: DL-2,6-diaminopimelate from LL-2,6-diaminopimelate
Step 1 of 1: diaminopimelate epimerase (EC 5.1.1.7). Genes: dapF (GA0070603_2445, A0A1C6UU03)
  (2S,6S)-2,6-diaminopimelate = meso-2,6-diaminopimelate [RHEA:15393]

Sub-pathway: L-lysine from DL-2,6-diaminopimelate
Step 1 of 1: diaminopimelate decarboxylase (EC 4.1.1.20). Genes: lysA (GA0070603_5080, A0A1C6VT03)
  meso-2,6-diaminopimelate + H(+) = L-lysine + CO2 [RHEA:15101]
